Exchange/demand reaction in Clostridium botulinum A3 str Loch Maree
Subsystem of AGORA2 Clostridium botulinum A3 str Loch Maree, a genome-scale metabolic model of Clostridium botulinum A3 str Loch Maree, version 2.01. It holds 189 reactions and 142 genes.

- ATP + H2O → ADP + H+ + phosphate in the cytosol. Demand for ATP, Cytosolic, no gene assigned.
- → DNA replication in the cytosol. DNA replication, encoded by (CLK_RS15175 or CLK_RS12200) and (CLK_RS07470 or CLK_RS16480) and CLK_RS00415 and (WP_012343959.1 or CLK_RS00035) and CLK_RS17070 and (WP_012344267.1 or CLK_RS15800 or CLK_RS18560 or WP_012343667.1 or WP_003359348.1 or WP_041173459.1 or CLK_RS09845 or WP_012301070.1 or CLK_RS19220 or WP_003401898.1 or CLK_RS19400) and unknown gene and (CLK_RS19225 or CLK_RS00015) and CLK_RS18025 and (CLK_RS09345 or WP_003402814.1) and CLK_RS12525 and (CLK_RS16475 or CLK_RS15955) and (CLK_RS14645 or WP_003399422.1 or CLK_RS19565 or CLK_RS09825 or WP_012344907.1 or WP_012342008.1) and (CLK_RS14795 or CLK_RS19440) and CLK_RS13820 and unknown gene and (CLK_RS00040 or WP_012301023.1 or WP_012341805.1) and (CLK_RS20230 or WP_012343824.1) and CLK_RS13825 and (CLK_RS00175 or CLK_RS19430) and CLK_RS09350 and unknown gene and (WP_041173544.1 or CLK_RS12125).
- → Protein biosynthesis in the cytosol. Protein biosynthesis, encoded by CLK_RS16460 and CLK_RS17585 and CLK_RS00510 and CLK_RS17605 and CLK_RS17600 and CLK_RS17505 and CLK_RS17660 and (WP_012343778.1 or CLK_RS17955) and (CLK_RS00105 or CLK_RS02795) and CLK_RS17775 and CLK_RS17520 and CLK_RS17700 and CLK_RS17630 and CLK_RS00810 and CLK_RS18665 and CLK_RS14790 and CLK_RS18555 and CLK_RS17625 and CLK_RS12790 and CLK_RS12000 and unknown gene and CLK_RS05760 and CLK_RS14885 and CLK_RS17705 and CLK_RS01085 and CLK_RS17680 and CLK_RS15645 and CLK_RS17620 and CLK_RS18565 and CLK_RS17730 and CLK_RS17590 and CLK_RS17475 and CLK_RS17650 and CLK_RS17710 and CLK_RS17610 and (CLK_RS06410 or CLK_RS16740) and CLK_RS17615 and CLK_RS12115 and unknown gene and CLK_RS14720 and CLK_RS17565 and CLK_RS17570 and CLK_RS16450 and CLK_RS17655 and CLK_RS17575 and CLK_RS03215 and CLK_RS17915 and CLK_RS17580 and CLK_RS12180 and CLK_RS15835 and CLK_RS17530 and CLK_RS15685 and CLK_RS15670 and CLK_RS14895 and CLK_RS12160 and CLK_RS16455 and CLK_RS12460 and CLK_RS18535 and CLK_RS17645 and CLK_RS17675 and CLK_RS15675 and CLK_RS00630 and CLK_RS17640 and (CLK_RS12230 or CLK_RS12235) and (WP_050761198.1 or WP_012342667.1 or CLK_RS12515) and CLK_RS15650 and (CLK_RS15260 or CLK_RS05485) and CLK_RS17635 and (CLK_RS17230 or CLK_RS17515) and CLK_RS17560 and CLK_RS05875 and CLK_RS17480 and CLK_RS17595 and unknown gene and CLK_RS15265 and CLK_RS17525 and CLK_RS16780.
- → RNA transcription in the cytosol. RNA transcription, encoded by (CLK_RS18660 or WP_012344384.1) and CLK_RS17510 and CLK_RS17695 and CLK_RS17690 and unknown gene and CLK_RS11815 and unknown gene and (CLK_RS14640 or WP_003358052.1) and (WP_012344989.1 or CLK_RS12215) and CLK_RS12040 and (CLK_RS16200 or CLK_RS12165) and unknown genes.
Boundary reactions, cytosol, leaves the system: 4-Hydroxy-benzyl alcohol; 5-deoxyribose; 5-Methylthio-D-ribose; Hydroquinone; Sodium; Biotin; 5-Deoxyadenosine; teichuronic acid (GlcA + GalNac, 45 repeating unit).
Boundary reactions, cytosol, both ways: 4,5-dihydroxy-2,3-pentanedione; Produced biomass; Peptidoglycan polymer (n-1 subunits); Sulfur.
Boundary reactions, extracellular space, both ways: 1,5-Diaminopentane; 4-Aminobenzoate; 4-Amino-5-hydroxymethyl-2-methylpyrimidine; 4-hydroxyphenylacetate; trans-4-hydroxy-L-proline; 5-Aminopentanoate; 5-Fluorouracil; 7-Aminoclonazepam; chenodeoxycholate; L-cysteate(1-); Valeric Acid; Acetate; Acetaldehyde; N-acetyl-D-glucosamine; Adenosylcobalamin; L-alanine; L-alanyl-L-aspartate; L-alanyl-L-glutamine; L-alanyl-L-glutamate; L-alanylglycine; L-alanyl-L-histidine; L-alanyl-L-leucine; L-alanyl-L-threonine; 7-Amino Nitrozepam; L-arabinose; Arbutin; L-arginine; Arsenobetaine; arsenite; arsenate; L-aspartate; Biotin; butanol; Butyrate; butanesulfonate; benzoate; Benzamide; calcium(2+); Cob(I)alamin; Cob(II)alamin; Cadmium; cellobiose; L-cysteinylglycine; Chloramphenicol; Choline; Cholate; Citrate; Chloride; Carbon dioxide; Co2+; chromate; Cu2+; L-cysteine; Clonazepam; deoxycholic acid; Dextrin; Gemcitabine; 2,2-Difluorodeoxyuridine; glycochenodeoxycholate; 5,6-Dihydro-5-fluorouracil; 2-deoxy-D-ribose; ethanesulfonate; Ethanol; Fe2+; Fe3+; Ferrichrome; Folate; Formate; D-Fructose; galactitol; D-Glucosamine; glycolaldehyde; glycocholate; D-glucose; L-glutamine; L-glutamate; Glycine; Glycyl-L-asparagine; Glycyl-L-aspartate; glycine betaine; Glycerol; Glycerol 3-phosphate; Gly-Cys; Glycyl-L-glutamine; Glycyl-L-glutamate; Glycylleucine; Glycyl-L-methionine; Glycylphenylalanine; Glycylproline; Glycyl-L-tyrosine; proton; Hydrogen; Water; hexanesulfonate; Hg2+; L-histidine; Hypoxanthine; L-isoleucine; indole-3-acetate; Indole; Isethionic acid; Isobutyrate, 2-Methylpropanoate; Isocaproate; Isovalerate, 3-Methylbutanoate; potassium; D-lactate; L-lactate; L-leucine; L-lysine; Maltose; Maltohexaose; maltotriose; D-Mannose; D-Methionine; L-methionine; L-methionyl-L-alanine; L-methionine-R-sulfoxide; L-Methionine Sulfoxide; magnesium; Mn2+; D-Mannitol; 3-(n-Morpholino)Propanesulfonic Acid; Menaquinone 7; methanesulfonate; Sodium; Nicotinate; Nitrosochloramphenicol; Ammonium; Nitrite; Nitrate; Nitrazepam, Benzalin, Neozepam; O2; octadecanoate (n-C18:0); Ornithine; phenylacetate; Lead; p-Cresol; L-phenylalanine; Protoheme; keto-phenylpyruvate; hydrogenphosphate; (R)-Pantothenate; Propionate; L-proline; Putrescine; Pyridoxamine; Pyridoxine; D-ribose; Riboflavin; Salicin.
Boundary reactions, extracellular space, both ways: D-glucitol; L-serine; sulfate; Spermidine; Succinate; Sucrose; sulfoacetate; Taurine; taurocholate; taurochenodeoxycholate; Taurodeoxycholic acid; Thiamin; L-threonine; trimethylamine; Trehalose; L-tryptophan; L-tyrosine; uracil; Urea; L-valine; Xanthine; aldehydo-D-xylose; Zinc.

Genes: CLK_RS15175, CLK_RS12200, CLK_RS07470, CLK_RS16480, CLK_RS00415, WP_012343959.1, CLK_RS00035, CLK_RS17070, WP_012344267.1, CLK_RS15800, CLK_RS18560, WP_012343667.1, WP_003359348.1, WP_041173459.1, CLK_RS09845, WP_012301070.1, CLK_RS19220, WP_003401898.1, CLK_RS19400, CLK_RS19225, CLK_RS00015, CLK_RS18025, CLK_RS09345, WP_003402814.1, CLK_RS12525, CLK_RS16475, CLK_RS15955, CLK_RS14645, WP_003399422.1, CLK_RS19565, CLK_RS09825, WP_012344907.1, WP_012342008.1, CLK_RS14795, CLK_RS19440, CLK_RS13820, CLK_RS00040, WP_012301023.1, WP_012341805.1, CLK_RS20230, WP_012343824.1, CLK_RS13825, CLK_RS00175, CLK_RS19430, CLK_RS09350, WP_041173544.1, CLK_RS12125, CLK_RS16460, CLK_RS17585, CLK_RS00510, CLK_RS17605, CLK_RS17600, CLK_RS17505, CLK_RS17660, WP_012343778.1, CLK_RS17955, CLK_RS00105, CLK_RS02795, CLK_RS17775, CLK_RS17520, CLK_RS17700, CLK_RS17630, CLK_RS00810, CLK_RS18665, CLK_RS14790, CLK_RS18555, CLK_RS17625, CLK_RS12790, CLK_RS12000, CLK_RS05760, CLK_RS14885, CLK_RS17705, CLK_RS01085, CLK_RS17680, CLK_RS15645, CLK_RS17620, CLK_RS18565, CLK_RS17730, CLK_RS17590, CLK_RS17475, CLK_RS17650, CLK_RS17710, CLK_RS17610, CLK_RS06410, CLK_RS16740, CLK_RS17615, CLK_RS12115, CLK_RS14720, CLK_RS17565, CLK_RS17570, CLK_RS16450, CLK_RS17655, CLK_RS17575, CLK_RS03215, CLK_RS17915, CLK_RS17580, CLK_RS12180, CLK_RS15835, CLK_RS17530, CLK_RS15685, CLK_RS15670, CLK_RS14895, CLK_RS12160, CLK_RS16455, CLK_RS12460, CLK_RS18535, CLK_RS17645, CLK_RS17675, CLK_RS15675, CLK_RS00630, CLK_RS17640, CLK_RS12230, CLK_RS12235, WP_050761198.1, WP_012342667.1, CLK_RS12515, CLK_RS15650, CLK_RS15260, CLK_RS05485, CLK_RS17635, CLK_RS17230, CLK_RS17515, CLK_RS17560, CLK_RS05875, CLK_RS17480, CLK_RS17595, CLK_RS15265, CLK_RS17525, CLK_RS16780, CLK_RS18660, WP_012344384.1, CLK_RS17510, CLK_RS17695, CLK_RS17690, CLK_RS11815, CLK_RS14640, WP_003358052.1, WP_012344989.1, CLK_RS12215, CLK_RS12040, CLK_RS16200, CLK_RS12165